Toxoplasmosis - Capra hircus (goat)
KEGG pathway chx05145
Organism: Capra hircus (goat) (Eukaryotes > Animals > Mammals > Artiodactyla)
Derived from the reference map by orthology, which does not show that the pathway is active here.
Class: Human Diseases > Infectious disease: parasitic

Toxoplasma gondii is an obligate intracellular parasite that is prevalent worldwide. The tachyzoite form acquired by oral ingestion downmodulates proinflammatory signaling pathways via various mechanisms. During early infection, nuclear translocation of NFkB is temporally blocked and p38 MAPK phosphorylation is prevented, suppressing IL-12 production. Another pathway for IL-12 induction occurs through CCR5 dependent pathway, but parasitic induction of an eicosanoid LXA4 contributes to the downregulation of IL-12. Direct activation of STAT3 by the parasite enhance anti-inflammatory function of IL-10 and TGF beta. T. gondii can cause lifelong chronic infection by establishing an anti-apoptotic environment through induction of bcl-2 or IAPs and by redirecting LDL-mediated cholesterol transport to scavenge nutrients from the host.

Interactions and regulation (reference wiring, genes placed by orthology)
- Key: -> activation, -| inhibition, => induced expression, =| repressed expression, --- binding, -+- dissociation, ..> indirect effect, -/- lost interaction, ... state change.
- IFNG --- IFNGR1/IFNGR2
- IFNGR1/IFNGR2 --- JAK1/JAK2
- JAK1/JAK2 -> STAT1 (phosphorylation)
- STAT1 -> CIITA
- STAT1 => NOS2
- CIITA => CAHI-DQA2 group (CAHI-DQA2, 102179937 [MHC2], 102180664 [MHC2], 102186442 [MHC2], 102186727 [MHC2], 102187356 [MHC2], 102187998 [MHC2], 102188267 [MHC2], 102188986 [MHC2], 102189356 [MHC2], 102190745 [MHC2], 106503481 [MHC2])
- LY96 --- TLR4
- TLR4 -> MYD88
- MYD88 -> IRAK1/IRAK4
- IRAK1/IRAK4 -> TRAF6
- TRAF6 -> the complex of TAB1/TAB2 + MAP3K7
- SOCS1 -| JAK1/JAK2 (binding/association)
- LAMC1 group (LAMC1, LAMB1, LAMA1, LAMA2, LAMA5, LAMA3, LAMA4, LAMB3, LAMB4, LAMC2, LAMC3, 102179246 [LAMB2], 102183372 [LAMB2]) --- ITGA6/ITGB1
- HSP70.1 group (HSP70.1, HSPA8, HSPA6, 102177850 [HSPA1_6_8], 102178315 [HSPA1_6_8]) --- TLR2
- TLR2 -> MYD88
- MAP3K7 -> MAP2K3/MAP2K6; CHUK/IKBKB/IKBKG (phosphorylation)
- MAP3K7 -> MAPK8/MAPK9/MAPK10; MAPK1/MAPK3 (phosphorylation, indirect effect)
- MAP2K3/MAP2K6 -> MAPK13 group (MAPK13, MAPK12, MAPK11, MAPK14) (phosphorylation)
- CHUK/IKBKB/IKBKG phosphorylates NFKBIA/NFKBIB
- NFKBIA/NFKBIB -+- NFKB1/RELA
- NFKB1/RELA => NOS2; IL12A/IL12B; TNF; BCL2/BCL2L1/102183607 [BCL2L1]; BIRC2 group (BIRC2, BIRC3, XIAP, BIRC7)
- BIRC2 group -| CASP9; CASP3
- CASP9 -> CASP3
- TNF --- TNFRSF1A
- TNFRSF1A -> CASP8 (indirect effect)
- CASP8 -> CASP3
- CD40LG --- CD40
- CD40 => IL12A/IL12B (indirect effect)
- GNAI2 group (GNAI2, GNAI1, GNAI3, GNAO1) -> PIK3CG/PIK3R6/PIK3R5 (indirect effect)
- PIK3CG/PIK3R6/PIK3R5 -> PDPK1 via Phosphatidylinositol-3,4,5-trisphosphate
- PDPK1 -> AKT1/AKT3/AKT2 (phosphorylation)
- AKT1/AKT3/AKT2 -| BAD (phosphorylation)
- 102173997 [CYC]/106501717 [CYC] -> CASP9
- PPIF -> CCR5
- CCR5 -> GNAI2 group
- GNAI2 group => IL12A/IL12B (indirect effect)
- ALOX5 is linked to Lipoxin A4 (relation type not given)
- IL10 --- IL10RA/IL10RB
- IL10RA/IL10RB --- JAK1/TYK2
- JAK1/TYK2 -> STAT3 (phosphorylation)
- STAT3 =| IL12A/IL12B (indirect effect)

Genes
- ALOX5 (102168425): arachidonate 5-lipoxygenase [K00461; EC 1.13.11.34]
- BAD (102189930): bcl2-associated agonist of cell death [K02158]
- BCL2 (100861254): apoptosis regulator Bcl-2 [K02161]
- CASP3 (102177031): caspase-3 [K02187; EC 3.4.22.56]
- NFKB1 (102175660): nuclear factor NF-kappa-B p105 subunit isoform X1 [K02580]
- NFKBIB (102181421): NF-kappa-B inhibitor beta isoform X1 [K02581]
- TNF (100861232): tumor necrosis factor [K03156]
- TNFRSF1A (102190310): tumor necrosis factor receptor superfamily member 1A [K03158]
- CD40 (102183249): tumor necrosis factor receptor superfamily member 5 isoform X1 [K03160]
- CD40LG (102172335): CD40 ligand [K03161]
- TRAF6 (102172830): TNF receptor-associated factor 6 isoform X1 [K03175; EC 2.3.2.27]
- HSP70.1 (100860849): heat shock protein 70.1 [K03283]
- 102177850: heat shock 70 kDa protein 1-like [K03283]
- 102178315: heat shock 70 kDa protein 1B [K03283]
- HSPA8 (102182240): heat shock cognate 71 kDa protein [K03283]
- HSPA6 (102185412): heat shock 70 kDa protein 6 [K03283]
- CCR5 (102178672): C-C chemokine receptor type 5 [K04180]
- MAPK1 (102186040): mitogen-activated protein kinase 1 [K04371; EC 2.7.11.24]
- MAPK3 (102188824): mitogen-activated protein kinase 3 [K04371; EC 2.7.11.24]
- CASP8 (102169919): caspase-8 isoform X1 [K04398; EC 3.4.22.61]
- CASP9 (102174681): caspase-9 [K04399; EC 3.4.22.62]
- TAB1 (102185161): TGF-beta-activated kinase 1 and MAP3K7-binding protein 1 [K04403]
- TAB2 (102187405): TGF-beta-activated kinase 1 and MAP3K7-binding protein 2 [K04404]
- MAP3K7 (102172719): mitogen-activated protein kinase kinase kinase 7 isoform X2 [K04427; EC 2.7.11.25]
- MAP2K3 (102173967): dual specificity mitogen-activated protein kinase kinase 3 [K04432; EC 2.7.12.2]
- MAP2K6 (102169516): dual specificity mitogen-activated protein kinase kinase 6 isoform X1 [K04433; EC 2.7.12.2]
- MAPK8 (100861087): mitogen-activated protein kinase 8 isoform X1 [K04440; EC 2.7.11.24]
- MAPK9 (102170408): mitogen-activated protein kinase 9 isoform X1 [K04440; EC 2.7.11.24]
- MAPK10 (102182774): mitogen-activated protein kinase 10 isoform X1 [K04440; EC 2.7.11.24]
- MAPK13 (100860996): mitogen-activated protein kinase 13 [K04441; EC 2.7.11.24]
- MAPK12 (102180926): mitogen-activated protein kinase 12 isoform X1 [K04441; EC 2.7.11.24]
- MAPK11 (102184510): mitogen-activated protein kinase 11 isoform X1 [K04441; EC 2.7.11.24]
- MAPK14 (102189174): mitogen-activated protein kinase 14 isoform X1 [K04441; EC 2.7.11.24]
- JAK2 (102180670): tyrosine-protein kinase JAK2 [K04447; EC 2.7.10.2]
- AKT1 (100860904): RAC-alpha serine/threonine-protein kinase [K04456; EC 2.7.11.1]
- AKT3 (102174051): RAC-gamma serine/threonine-protein kinase isoform X1 [K04456; EC 2.7.11.1]
- AKT2 (102187521): RAC-beta serine/threonine-protein kinase [K04456; EC 2.7.11.1]
- CHUK (102181262): inhibitor of nuclear factor kappa-B kinase subunit alpha isoform X1 [K04467; EC 2.7.11.10]
- GNAO1 (102186145): guanine nucleotide-binding protein G(o) subunit alpha isoform X1 [K04534]
- BCL2L1 (102180684): bcl-2-like protein 1 [K04570]
- 102183607: bcl-2-like protein 1 [K04570]
- GNAI2 (100860765): guanine nucleotide-binding protein G(i) subunit alpha-2 [K04630]
- GNAI1 (102185804): guanine nucleotide-binding protein G(i) subunit alpha-1 [K04630]
- GNAI3 (108635583): guanine nucleotide-binding protein G(k) subunit alpha [K04630]
- IFNG (100860815): interferon gamma precursor [K04687]
- STAT3 (102186154): signal transducer and activator of transcription 3 [K04692]
- SOCS1 (106503587): suppressor of cytokine signaling 1 [K04694]
- XIAP (102170035): E3 ubiquitin-protein ligase XIAP [K04725; EC 2.3.2.27]
- MYD88 (102174883): myeloid differentiation primary response protein MyD88 isoform X1 [K04729]
- IRAK1 (102177432): interleukin-1 receptor-associated kinase 1 [K04730; EC 2.7.11.1]
- IRAK4 (102171575): interleukin-1 receptor-associated kinase 4 [K04733; EC 2.7.11.1]
- NFKBIA (102169137): NF-kappa-B inhibitor alpha [K04734]
- RELA (102174096): transcription factor p65 [K04735]
- IFNGR1 (102182698): interferon gamma receptor 1 isoform X2 [K05132]
- IFNGR2 (102191269): interferon gamma receptor 2 isoform X1 [K05133]
- IL10RA (102188959): interleukin-10 receptor subunit alpha [K05134]
- IL10RB (102174776): interleukin-10 receptor subunit beta [K05135]
- LY96 (102182808): lymphocyte antigen 96 [K05400]
- IL12A (100861293): interleukin-12 subunit alpha precursor [K05406]
- IL12B (100860845): interleukin-12 subunit beta precursor [K05425]
- IL10 (100860746): interleukin-10 [K05443]
- LAMC1 (102170256): laminin subunit gamma-1 [K05635]
- LAMB1 (102176661): laminin subunit beta-1 [K05636]
- LAMA1 (102176003): laminin subunit alpha-1 isoform X1 [K05637]
- LAMA2 (102187050): laminin subunit alpha-2 isoform X1 [K05637]
- ITGB1 (102178060): integrin beta-1 precursor [K05719]
- LAMA5 (102171801): laminin subunit alpha-5 [K06240]
- LAMA3 (102190835): laminin subunit alpha-3 isoform X1 [K06240]
- LAMA4 (102177440): laminin subunit alpha-4 isoform X1 [K06241]
- 102179246: laminin, beta 2 [K06243]
- 102183372: laminin, beta 2 [K06243]
- LAMB3 (102168376): laminin subunit beta-3 [K06244]
- LAMB4 (102174902): LOW QUALITY PROTEIN: laminin subunit beta-4 [K06245]
- LAMC2 (102170540): laminin subunit gamma-2 [K06246]
- LAMC3 (102184914): laminin subunit gamma-3 [K06247]
- PDPK1 (102184966): 3-phosphoinositide-dependent protein kinase 1 isoform X1 [K06276; EC 2.7.11.1]
- ITGA6 (102186530): integrin alpha-6 isoform X1 [K06485]
- CAHI-DQA2 (100860813): MHC class II antigen [K06752]
- 102179937: MHC class II antigen [K06752]
- 102180664: MHC class II antigen [K06752]
- 102186442: MHC class II antigen [K06752]
- 102186727: MHC class II antigen [K06752]
- 102187356: MHC class II antigen [K06752]
- 102187998: MHC class II antigen [K06752]
- 102188267: MHC class II antigen [K06752]
- 102188986: MHC class II antigen [K06752]
- 102189356: MHC class II antigen [K06752]
- 102190745: MHC class II antigen [K06752]
- 106503481: MHC class II antigen [K06752]
- IKBKB (102177406): inhibitor of nuclear factor kappa-B kinase subunit beta isoform X1 [K07209; EC 2.7.11.10]
- IKBKG (102171591): NF-kappa-B essential modulator isoform X1 [K07210]
- CIITA (102172509): MHC class II transactivator isoform X1 [K08060; EC 2.7.11.1]
- 102173997: cytochrome c [K08738]
- 106501717: cytochrome c [K08738]
- PPIF (102187374): peptidyl-prolyl cis-trans isomerase F, mitochondrial [K09565; EC 5.2.1.8]
- TLR2 (100860747): toll-like receptor 2 precursor [K10159]
- TLR4 (100860955): toll-like receptor 4 precursor [K10160]
- JAK1 (102182846): tyrosine-protein kinase JAK1 [K11217; EC 2.7.10.2]
- TYK2 (102188492): non-receptor tyrosine-protein kinase TYK2 [K11219; EC 2.7.10.2]
- STAT1 (102189170): signal transducer and activator of transcription 1-alpha/beta [K11220]
- LDLR (102186579): low-density lipoprotein receptor [K12473]
- NOS2 (100860742): nitric oxide synthase, inducible [K13241; EC 1.14.13.39]
- TGFB1 (102191364): transforming growth factor beta-1 proprotein precursor [K13375]
- TGFB2 (100861228): transforming growth factor beta-2 isoform X1 [K13376]
- TGFB3 (102189962): transforming growth factor beta-3 [K13377]
- BIRC2 (102173485): baculoviral IAP repeat-containing protein 2 isoform X1 [K16060]
- BIRC3 (102173952): baculoviral IAP repeat-containing protein 3 [K16060]
- BIRC7 (102169582): baculoviral IAP repeat-containing protein 7 [K16061]
- PIK3CG (102173256): phosphatidylinositol 4,5-bisphosphate 3-kinase catalytic subunit gamma isoform [K21289; EC 2.7.1.153]
- PIK3R6 (102172481): phosphoinositide 3-kinase regulatory subunit 6 isoform X1 [K21290]
- PIK3R5 (102172758): phosphoinositide 3-kinase regulatory subunit 5 isoform X1 [K21290]
